Glycolysis in Spraguea lophii 42_110

Class: Carbohydrate degradation. Proteins placed by automatic annotation (unreviewed entries).

Sub-pathway: D-glyceraldehyde 3-phosphate and glycerone phosphate from D-glucose
Step 2 of 4: glucose-6-phosphate isomerase (EC 5.3.1.9). Genes: pgi (SLOPH_392, S7WDZ8), pgi (SLOPH_2363, S7XQ16)
  alpha-D-glucose 6-phosphate = beta-D-fructose 6-phosphate [RHEA:11816]
Step 3 of 4: 6-phosphofructokinase (EC 2.7.1.11). Genes: SLOPH_1429 (S7WAX1)
  beta-D-fructose 6-phosphate + ATP = beta-D-fructose 1,6-bisphosphate + ADP + H(+) [RHEA:16109]

Sub-pathway: D-glyceraldehyde 3-phosphate from glycerone phosphate
Step 1 of 1: triose-phosphate isomerase (EC 5.3.1.1). Genes: SLOPH_1996 (S7W5R7)
  D-glyceraldehyde 3-phosphate = dihydroxyacetone phosphate [RHEA:18585]

Sub-pathway: pyruvate from D-glyceraldehyde 3-phosphate
Step 5 of 5: pyruvate kinase (EC 2.7.1.40). Genes: SLOPH_1533 (S7W6B6)
  pyruvate + ATP = phosphoenolpyruvate + ADP + H(+) [RHEA:18157]

Not placed at a step:
Other members. Genes: SLOPH_2309 (S7W5Q4), SLOPH_2310 (S7W8P6), SLOPH_399 (S7XIK1), SLOPH_1438 (S7XSJ2), SLOPH_377 (S7XV21)
